L-phenylalanine degradation in Mizugakiibacter sediminis

Class: Amino-acid degradation. Proteins placed by automatic annotation (unreviewed entries).

Sub-pathway: acetoacetate and fumarate from L-phenylalanine
Step 1 of 6: phenylalanine 4-monooxygenase (EC 1.14.16.1). Genes: MBSD_n0574 (A0A0K8QK18)
  (6R)-L-erythro-5,6,7,8-tetrahydrobiopterin + L-phenylalanine + O2 = (4aS,6R)-4a-hydroxy-L-erythro-5,6,7,8-tetrahydrobiopterin + L-tyrosine [RHEA:20273]
Step 4 of 6: homogentisate 1,2-dioxygenase (EC 1.13.11.5). Genes: hmgA (MBSD_n0483, A0A0K8QK56)
  homogentisate + O2 = 4-maleylacetoacetate + H(+) [RHEA:15449]
